Mannose type O-glycan biosynthesis - Actinoplanes sichuanensis
KEGG pathway asic00515
Organism: Actinoplanes sichuanensis (Prokaryotes > Bacteria > Actinomycetota > Actinoplanes)
Genes are placed on KEGG's reference pathway by orthology. The organism may not use every step.
Class: Metabolism > Glycan biosynthesis and metabolism

Biosynthesis of mammalian O-mannosyl glycans is initiated by the transfer of mannose from mannose-P-Dol to serine or threonine residue, followed by extensions with N-acetylglucosamine (GlcNAc) and galactose (Gal) to generate core M1, M2 and M3 glycans. Core M1 and M2 glycans can then be further attached by fucose residues, sialic acid terminals and sulfatded glucuroinc acid terminals. Core M3 glycan is involved in the synthesis of alpha-dystroglycan, a heavily glycosylated protein found in muscle and brain tissues. Core M3 glycan contains a tandem repeat of ribitol 5-phosphate (Rbo5P) and -alpha3-GlcA-beta3-Xyl- repeating structures. Defects of genes encoding core glycans and modified core M3 glycans are associated with various congenital diseases, such as muscular dystrophies caused by reduced O-mannosylation of alpha-dystroglycan in skeletal muscles.

## Reactions
* Dolichyl phosphate D-mannose + [Protein]-L-serine => (Man)1 (Ser/Thr)1. Dolichyl phosphate D-mannose + [Protein]-L-serine <=> Dolichyl phosphate + G13027 (R07620, EC 2.4.1.109). Catalysed by dolichyl-phosphate-mannose-protein mannosyltransferase: Q0Z83_094700.
